1,6-anhydro-N-acetylmuramate degradation in Vibrio superstes NBRC 103154

Class: Amino-sugar metabolism. Proteins placed by automatic annotation (unreviewed entries).

Member: anhydro-N-acetylmuramic acid kinase (EC 2.7.1.170). Genes: anmK (VSU01S_07070, A0A511QPJ5)
  1,6-anhydro-N-acetyl-beta-muramate + ATP + H2O = N-acetyl-D-muramate 6-phosphate + ADP + H(+) [RHEA:24952]
Member: N-acetylmuramic acid 6-phosphate etherase (EC 4.2.1.126). Genes: murQ2 (VSU01S_07060, A0A511QMD0)
  N-acetyl-D-muramate 6-phosphate + H2O = N-acetyl-D-glucosamine 6-phosphate + (R)-lactate [RHEA:26410]
